Organism: Planoprotostelium fungivorum. Proteins placed by automatic annotation (unreviewed entries).

Other members. Genes: PROFUN_10174 (A0A2P6NEL4), PROFUN_01253 (A0A2P6NZL6)

Pathway: fatty acid beta-oxidation (lipid metabolism) in Planoprotostelium fungivorum.
